A KEGG organism pathway
Organism: Salinimicrobium tongyeongense (Prokaryotes > Bacteria > Bacteroidota > Salinimicrobium)
The steps and any description are KEGG's general ones. This genome's genes are matched to them by orthology.
Only part of this genome's gene assignments is listed here.

Genes
- JRG66_10675: anthranilate synthase component I family protein [K01657; EC 4.1.3.27]
- JRG66_10670: aminodeoxychorismate/anthranilate synthase component II [K01658; EC 4.1.3.27]
- JRG66_06685: long-chain fatty acid--CoA ligase [K01897; EC 6.2.1.3]
- JRG66_11075: long-chain fatty acid--CoA ligase [K01897; EC 6.2.1.3]
- secA (JRG66_12825): preprotein translocase subunit SecA [K03070; EC 7.4.2.8]
- secE (JRG66_03775): preprotein translocase subunit SecE [K03073]
- secG (JRG66_05125): preprotein translocase subunit SecG [K03075]
- secY (JRG66_10135): preprotein translocase subunit SecY [K03076]
- ffh (JRG66_10210): signal recognition particle protein [K03106; EC 3.6.5.4]
- ftsY (JRG66_12530): fused signal recognition particle receptor [K03110]
- yajC (JRG66_12405): preprotein translocase subunit YajC [K03210]
- yidC (JRG66_12615): YidC/Oxa1 family membrane protein insertase [K03217]
- ribD (JRG66_15465): bifunctional diaminohydroxyphosphoribosylaminopyrimidine deaminase/5-amino-6-(5-phosphoribosylamino)uracil reductase RibD [K11752; EC 3.5.4.26, 1.1.1.193]
- secDF (JRG66_10290): SecD/SecF fusion protein [K12257]
- JRG66_08045: efflux transporter outer membrane subunit [K18139]

This pathway is Quorum sensing - Salinimicrobium tongyeongense.
KEGG pathway sahn02024
Class: Cellular Processes > Cellular community - prokaryotes
